A KEGG organism pathway
Organism: Staphylococcus auricularis (Prokaryotes > Bacteria > Bacilli > Staphylococcus)
The steps and any description are KEGG's general ones. This genome's genes are matched to them by orthology.

[Genes]
* eno (I6G39_08895): phosphopyruvate hydratase [K01689; EC 4.2.1.11]
* pnp (I6G39_07035): polyribonucleotide nucleotidyltransferase [K00962; EC 2.7.7.8]
* rnr (I6G39_08875): ribonuclease R [K12573; EC 3.1.13.1]
* I6G39_03595: DEAD/DEAH box helicase [K05592; EC 5.6.2.7]
* I6G39_06100: ATP-dependent DNA helicase RecQ [K03654; EC 5.6.2.4]
* recQ (I6G39_09170): DNA helicase RecQ [K03654; EC 5.6.2.4]
* rho (I6G39_03395): transcription termination factor Rho [K03628]
* rny (I6G39_06975): ribonuclease Y [K18682; EC 3.1.-.-]
* I6G39_07030: ribonuclease J [K12574; EC 3.1.-.-]
* I6G39_07825: ribonuclease J [K12574; EC 3.1.-.-]
* pfkA (I6G39_05150): 6-phosphofructokinase [K00850; EC 2.7.1.11]
* dnaK (I6G39_05665): molecular chaperone DnaK [K04043]
* groL (I6G39_03840): chaperonin GroEL [K04077; EC 5.6.1.7]
* hfq (I6G39_06885): RNA chaperone Hfq [K03666]
* I6G39_02140: RNA degradosome polyphosphate kinase [K00937; EC 2.7.4.1]

Name of this pathway: RNA degradation - Staphylococcus auricularis
KEGG pathway saul03018
Class: Genetic Information Processing > Folding, sorting and degradation
